Zeatin biosynthesis in Candidatus Methylomirabilis oxyfera
Subsystem of Path2Models BMID000000142314, a genome-scale metabolic model of Candidatus Methylomirabilis oxyfera. It holds 1 reaction and 1 gene.
The model assigns no subsystems; reactions are grouped by the KEGG pathway of their KEGG reaction, so a group may be only a fragment of its pathway. Arrows are two-way because the pipeline did not curate directions.

reaction | equation | compartment | EC | gene rule | PMID
delta2-isopentenyl-diphosphate:tRNA isopentenyltransferase | Dimethylallyl diphosphate + polynucleotide <=> diphosphate(3-) + tRNA containing 6-isopentenyladenosine | intracellular | 2.5.1.75, 2.5.1.8 | DAMO_1366 | -